Organism: Pirellula staleyi DSM 6068. Proteins placed by automatic annotation (unreviewed entries).

Sub-pathway: N(2)-acetyl-L-ornithine from L-glutamate
Step 1 of 4: amino-acid N-acetyltransferase (EC 2.3.1.1); glutamate N-acetyltransferase (EC 2.3.1.35). Genes: argJ (Psta_3163, D2QWM4)
  L-glutamate + acetyl-CoA = N-acetyl-L-glutamate + CoA + H(+) [RHEA:24292]
  N(2)-acetyl-L-ornithine + L-glutamate = N-acetyl-L-glutamate + L-ornithine [RHEA:15349]
Step 2 of 4: acetylglutamate kinase (EC 2.7.2.8). Genes: argB (Psta_2677, D2R6P6)
  N-acetyl-L-glutamate + ATP = N-acetyl-L-glutamyl 5-phosphate + ADP [RHEA:14629]
Step 3 of 4: N-acetyl-gamma-glutamyl-phosphate reductase (EC 1.2.1.38). Genes: argC (Psta_3162, D2QWM3)
  N-acetyl-L-glutamate 5-semialdehyde + phosphate + NADP(+) = N-acetyl-L-glutamyl 5-phosphate + NADPH + H(+) [RHEA:21588]
Step 4 of 4: acetylornithine transaminase (EC 2.6.1.11). Genes: argD (Psta_2678, D2R6P7)
  N(2)-acetyl-L-ornithine + 2-oxoglutarate = N-acetyl-L-glutamate 5-semialdehyde + L-glutamate [RHEA:18049]

Sub-pathway: carbamoyl phosphate from bicarbonate
Step 1 of 1: carbamoyl-phosphate synthase (glutamine-hydrolyzing) (EC 6.3.5.5). Genes: carA (Psta_4606, D2R745)
  hydrogencarbonate + L-glutamine + 2 ATP + H2O = carbamoyl phosphate + L-glutamate + 2 ADP + phosphate + 2 H(+) [RHEA:18633]
  L-glutamine + H2O = L-glutamate + NH4(+) [RHEA:15889]
Step 1 of 1: carbamoyl-phosphate synthase (glutamine-hydrolyzing) (EC 6.3.5.5); carbamoyl-phosphate synthase (ammonia) (EC 6.3.4.16). Genes: carB (Psta_1525, D2QXL5)
  hydrogencarbonate + L-glutamine + 2 ATP + H2O = carbamoyl phosphate + L-glutamate + 2 ADP + phosphate + 2 H(+) [RHEA:18633]
  hydrogencarbonate + NH4(+) + 2 ATP = carbamoyl phosphate + 2 ADP + phosphate + 2 H(+) [RHEA:18029]

Sub-pathway: L-arginine from L-ornithine and carbamoyl phosphate
Step 2 of 3: argininosuccinate synthase (EC 6.3.4.5). Genes: argG (Psta_3843, D2R113)
  L-citrulline + L-aspartate + ATP = 2-(N(omega)-L-arginino)succinate + AMP + diphosphate + H(+) [RHEA:10932]
Step 3 of 3: argininosuccinate lyase (EC 4.3.2.1). Genes: argH (Psta_0383, D2R2G4)
  2-(N(omega)-L-arginino)succinate = fumarate + L-arginine [RHEA:24020]

Pathway: L-arginine biosynthesis (amino-acid biosynthesis) in Pirellula staleyi DSM 6068.
